D-tagatose 6-phosphate degradation in Pediococcus argentinicus

Class: Carbohydrate metabolism. Proteins placed by automatic annotation (unreviewed entries).

Sub-pathway: D-glyceraldehyde 3-phosphate and glycerone phosphate from D-tagatose 6-phosphate
Step 1 of 2: tagatose-6-phosphate kinase (EC 2.7.1.144). Genes: IV88_GL001665 (A0A0R2NIG7)
  D-tagatofuranose 6-phosphate + ATP = D-tagatofuranose 1,6-bisphosphate + ADP + H(+) [RHEA:12420]
Step 2 of 2: tagatose-bisphosphate aldolase (EC 4.1.2.40). Genes: lacD (IV88_GL000141, A0A0R2NHY8), lacD (IV88_GL000145, A0A0R2NI13)
  D-tagatofuranose 1,6-bisphosphate = D-glyceraldehyde 3-phosphate + dihydroxyacetone phosphate [RHEA:22948]
